Organism: Davidia involucrata
Source: MapMan bin assignment (PLAZA 5.0)

Large subunit alpha (2):
Dinv12535, Dinv29411

Large subunit beta (1):
Dinv38922

Medium subunit mu (2):
Dinv25205, Dinv28944

Small subunit sigma (1):
Dinv31840

MapMan bin: Vesicle trafficking > post-Golgi trafficking > clathrin coated vesicle (CCV) machinery > AP-2 cargo adaptor complex
Identifier: 22.3.1.3
Parent bin: Vesicle trafficking > post-Golgi trafficking > clathrin coated vesicle (CCV) machinery
Child terms with annotated genes: Vesicle trafficking > post-Golgi trafficking > clathrin coated vesicle (CCV) machinery > AP-2 cargo adaptor complex > large subunit alpha (AP2A) (2); Vesicle trafficking > post-Golgi trafficking > clathrin coated vesicle (CCV) machinery > AP-2 cargo adaptor complex > large subunit beta (AP1/2B) (1); Vesicle trafficking > post-Golgi trafficking > clathrin coated vesicle (CCV) machinery > AP-2 cargo adaptor complex > medium subunit mu (AP2M) (2); Vesicle trafficking > post-Golgi trafficking > clathrin coated vesicle (CCV) machinery > AP-2 cargo adaptor complex > small subunit sigma (AP2S) (1)
